# Biotin metabolism - Granulicella sp. WH15
KEGG pathway grw00780
Organism: Granulicella sp. WH15 (Prokaryotes > Bacteria > Acidobacteriota > Granulicella)
Derived from the reference map by orthology, which does not show that the pathway is active here.
Class: Metabolism > Metabolism of cofactors and vitamins

Biotin (vitamin H or vitamin B7) is the essential cofactor of biotin-dependent carboxylases, such as pyruvate carboxylase and acetyl-CoA carboxylase. Mammals cannot synthesize biotin, while in bacteria, fungi, and plants it is synthesized from pimelate thioester through different pathways. In E. coli and many organisms, pimelate thioester is derived from malonyl-ACP. The pathway starts with the methylation to malonyl-ACP methyl ester, followed by the fatty acid chain elongation cycle to form pimeloyl-ACP methyl ester, which is then demethylated to form pimeloyl-ACP. Pimeloyl-ACP is converted to biotin through the final four steps in the biotin bicyclic ring assembly, which are conserved among biotin-producing organisms. In B. subtilis, biotin is derived from pimeloyl-ACP formed by oxidative cleavage of long-chain acyl-ACPs. Some bacteria synthesize biotin from pimeloyl-CoA derived from pimelate. Biotin is covalently attached to biotin-dependent carboxylase by biotin protein ligase, also known as holocarboxylase synthase in mammals, to form an active holocarboxylase. After degradation of the biotinylated carboxylase into biocytin, it is further degraded by biotinidase to release free biotin, which is recycled in holocarboxylase synthesis. Biotin is catabolized by beta-oxidation of the valeric acid side chain or oxidation of sulfur in the heterocyclic ring.

Pimeloyl-ACP biosynthesis, BioC-BioH pathway, malonyl-ACP => pimeloyl-ACP (module M00572, partly present)
Step 1: Malonyl-[acyl-carrier protein] => Malonyl-[acp] methyl ester. Reaction R09543. No gene is listed for this step.
Step 2: Malonyl-[acp] methyl ester => 3-Ketoglutaryl-[acp] methyl ester. Malonyl-[acp] methyl ester + Malonyl-[acyl-carrier protein] <=> 3-Ketoglutaryl-[acp] methyl ester + CO2 + Acyl-carrier protein (R10115, EC 2.3.1.179). Catalysed by 3-oxoacyl-[acyl-carrier-protein] synthase II: fabF (FTO74_03010), fabF (FTO74_09445).
Step 3: 3-Ketoglutaryl-[acp] methyl ester => 3-Hydroxyglutaryl-[acp] methyl ester. 3-Ketoglutaryl-[acp] methyl ester + NADPH + H+ <=> 3-Hydroxyglutaryl-[acp] methyl ester + NADP+ (R10116, EC 1.1.1.100). Catalysed by 3-oxoacyl-[acyl-carrier protein] reductase: FTO74_01345, FTO74_02910, FTO74_07555, fabG (FTO74_17955), FTO74_18520, FTO74_18610.
Step 4: 3-Hydroxyglutaryl-[acp] methyl ester => Enoylglutaryl-[acp] methyl ester. 3-Hydroxyglutaryl-[acp] methyl ester <=> Enoylglutaryl-[acp] methyl ester + H2O (R10117, EC 4.2.1.59). Catalysed by 3-hydroxyacyl-[acyl-carrier-protein] dehydratase: fabZ (FTO74_01585).
Step 5: Enoylglutaryl-[acp] methyl ester => Glutaryl-[acp] methyl ester. Enoylglutaryl-[acp] methyl ester + NADPH + H+ <=> Glutaryl-[acp] methyl ester + NADP+ (R10118, EC 1.3.1.10). Catalysed by enoyl-[acyl-carrier protein] reductase I: FTO74_15095.
Step 6: Glutaryl-[acp] methyl ester => 3-Ketopimeloyl-[acp] methyl ester. Glutaryl-[acp] methyl ester + Malonyl-[acyl-carrier protein] <=> 3-Ketopimeloyl-[acp] methyl ester + CO2 + Acyl-carrier protein (R10119, EC 2.3.1.179). Catalysed by 3-oxoacyl-[acyl-carrier-protein] synthase II: fabF.
Step 7: 3-Ketopimeloyl-[acp] methyl ester => 3-Hydroxypimeloyl-[acp] methyl ester. 3-Ketopimeloyl-[acp] methyl ester + NADPH + H+ <=> 3-Hydroxypimeloyl-[acp] methyl ester + NADP+ (R10120, EC 1.1.1.100). Catalysed by 3-oxoacyl-[acyl-carrier protein] reductase: FTO74_01345, FTO74_02910, FTO74_07555, fabG, FTO74_18520, FTO74_18610.
Step 8: 3-Hydroxypimeloyl-[acp] methyl ester => Enoylpimeloyl-[acp] methyl ester. 3-Hydroxypimeloyl-[acp] methyl ester <=> Enoylpimeloyl-[acp] methyl ester + H2O (R10121, EC 4.2.1.59). Catalysed by 3-hydroxyacyl-[acyl-carrier-protein] dehydratase: fabZ.
Step 9: Enoylpimeloyl-[acp] methyl ester => Pimeloyl-[acyl-carrier protein] methyl ester. Enoylpimeloyl-[acp] methyl ester + NADPH + H+ <=> Pimeloyl-[acyl-carrier protein] methyl ester + NADP+ (R10122, EC 1.3.1.10). Catalysed by enoyl-[acyl-carrier protein] reductase I: FTO74_15095.
Step 10: Pimeloyl-[acyl-carrier protein] methyl ester => Pimeloyl-[acyl-carrier protein]. Reaction R09725. No gene is listed for this step.

Further reactions
Biotin => Biotinyl-5'-AMP. ATP + Biotin <=> Diphosphate + Biotinyl-5'-AMP (R01074, EC 6.3.4.15). Catalysed by BirA family transcriptional regulator, biotin operon repressor / biotin---[acetyl-CoA-carboxylase] ligase: FTO74_01305.
Biotinyl-5'-AMP => Holo-[carboxylase]. Biotinyl-5'-AMP + Apo-[carboxylase] <=> AMP + Holo-[carboxylase] (R05145, EC 6.3.4.15). Catalysed by BirA family transcriptional regulator, biotin operon repressor / biotin---[acetyl-CoA-carboxylase] ligase: FTO74_01305.
